A KEGG organism pathway
Organism: Cercocebus atys (sooty mangabey) (Eukaryotes > Animals > Mammals > Primates)
Derived from the reference map by orthology, which does not show that the pathway is active here.

Interactions and regulation (reference wiring, genes placed by orthology):
- PAN2 binds PAN3.
- PABPC1 group (PABPC1, PABPC4L, PABPC5, PABPC4, PABPC3, 105576701 [PABPC], 105576702 [PABPC], 105588454 [PABPC]) binds BTG3 group (BTG3, TOB2, BTG1, BTG2, TOB1, BTG4).
- PABPC1 group activates PAN3 by binding.
- PABPC1 group activates CNOT8/CNOT7.

Genes:
- PFKL (105575518): ATP-dependent 6-phosphofructokinase, liver type [K00850; EC 2.7.1.11]
- PFKM (105580429): ATP-dependent 6-phosphofructokinase, muscle type isoform X1 [K00850; EC 2.7.1.11]
- PFKP (105587704): LOW QUALITY PROTEIN: ATP-dependent 6-phosphofructokinase, platelet type [K00850; EC 2.7.1.11]
- PNPT1 (105576408): LOW QUALITY PROTEIN: polyribonucleotide nucleotidyltransferase 1, mitochondrial [K00962; EC 2.7.7.8]
- PARN (105572229): poly(A)-specific ribonuclease PARN [K01148; EC 3.1.13.4]
- PNLDC1 (105581320): poly(A)-specific ribonuclease PARN-like domain-containing protein 1 isoform X1 [K01148; EC 3.1.13.4]
- 105580761: LOW QUALITY PROTEIN: alpha-enolase-like [K01689; EC 4.2.1.11]
- ENO1 (105580906): alpha-enolase isoform X1 [K01689; EC 4.2.1.11]
- ENO2 (105583042): gamma-enolase [K01689; EC 4.2.1.11]
- ENO3 (105583296): beta-enolase isoform X1 [K01689; EC 4.2.1.11]
- TENT4A (105585974): LOW QUALITY PROTEIN: non-canonical poly(A) RNA polymerase PAPD7 [K03514; EC 2.7.7.19]
- TENT4B (105588955): non-canonical poly(A) RNA polymerase PAPD5 isoform X1 [K03514; EC 2.7.7.19]
- EXOSC9 (105571514): exosome complex component RRP45 [K03678]
- EXOSC2 (105576173): exosome complex component RRP4 [K03679]
- HSPA9 (105599846): molecular chaperone DnaK [K04043]
- HSPD1 (105580196): 60 kDa heat shock protein, mitochondrial [K04077; EC 5.6.1.7]
- 105581026: LOW QUALITY PROTEIN: 60 kDa heat shock protein, mitochondrial-like [K04077; EC 5.6.1.7]
- EXOSC1 (105581789): exosome complex component CSL4 [K07573]
- CNOT4 (105589621): CCR4-NOT transcription complex subunit 4 isoform X1 [K10643; EC 2.3.2.27]
- EXOSC4 (105581231): exosome complex component RRP41 [K11600]
- PAN2 (105587298): PAB-dependent poly(A)-specific ribonuclease subunit PAN2 [K12571; EC 3.1.13.4]
- PAN3 (105597063): PAB-dependent poly(A)-specific ribonuclease subunit 3 [K12572]
- CNOT3 (105595664): CCR4-NOT transcription complex subunit 3 [K12580]
- CNOT8 (105589929): CCR4-NOT transcription complex subunit 7/8 [K12581]
- CNOT7 (105601388): CCR4-NOT transcription complex subunit 7/8 [K12581]
- DCPS (105582621): LOW QUALITY PROTEIN: m7GpppX diphosphatase [K12584; EC 3.6.1.59]
- DIS3 (105597641): exosome complex exonuclease DIS3/RRP44 [K12585; EC 3.1.13.-]
- EXOSC8 (105587856): exosome complex component RRP43 [K12586]
- EXOSC6 (105575359): exosome complex component MTR3 [K12587]
- EXOSC7 (105573580): exosome complex component RRP42 [K12589]
- EXOSC5 (105598023): exosome complex component RRP46 [K12590]
- EXOSC10 (105580871): exosome complex exonuclease RRP6 [K12591; EC 3.1.13.-]
- C1D (105576496): exosome complex protein LRP1 [K12592]
- MPHOSPH6 (105597765): M-phase phosphoprotein 6, animal type [K12593]
- ZCCHC7 (105593089): protein AIR1/2 [K12597]
- MTREX (105597708): superkiller viralicidic activity 2-like 2 [K12598; EC 5.6.2.6]
- SKIC2 (105583244): helicase SKI2W isoform X1 [K12599; EC 5.6.2.6]
- SKIC3 (105599058): superkiller protein 3 [K12600]
- SKIC8 (105571870): WD repeat-containing protein 61 [K12602]
- CNOT6L (105576837): CCR4-NOT transcription complex subunit 6-like isoform X1 [K12603; EC 3.1.13.4]
- CNOT6 (105590422): CCR4-NOT transcription complex subunit 6 isoform X1 [K12603; EC 3.1.13.4]
- CNOT1 (105587787): CCR4-NOT transcription complex subunit 1 [K12604]
- CNOT2 (105581020): CCR4-NOT transcription complex subunit 2 [K12605]
- CNOT9 (105587062): CCR4-NOT transcription complex subunit 9 [K12606]
- CNOT10 (105575253): CCR4-NOT transcription complex subunit 10 [K12607]
- DCP1A (105585583): mRNA-decapping enzyme 1A [K12610; EC 3.-.-.-]
- DCP1B (105582971): mRNA-decapping enzyme 1B [K12611; EC 3.-.-.-]
- DCP2 (105590691): m7GpppN-mRNA hydrolase isoform X1 [K12613; EC 3.6.1.62]
- DDX6 (105582486): probable ATP-dependent RNA helicase DDX6 [K12614; EC 5.6.2.7]
- EDC3 (105600062): enhancer of mRNA-decapping protein 3 [K12615]
- EDC4 (105585457): enhancer of mRNA-decapping protein 4 [K12616]
- PATL1 (105600741): DNA topoisomerase 2-associated protein PAT1 [K12617]
- XRN1 (105586343): 5'-3' exoribonuclease 1 [K12618; EC 3.1.13.-]
- XRN2 (105582009): 5'-3' exoribonuclease 2 [K12619; EC 3.1.13.-]
- LSM1 (105590797): U6 snRNA-associated Sm-like protein LSm1 [K12620]
- LSM2 (105573432): U6 snRNA-associated Sm-like protein LSm2 [K12621]
- LSM3 (105585820): U6 snRNA-associated Sm-like protein LSm3 [K12622]
- LSM4 (105601698): U6 snRNA-associated Sm-like protein LSm4 [K12623]
- LSM5 (105596409): U6 snRNA-associated Sm-like protein LSm5 [K12624]
- LSM6 (105580743): U6 snRNA-associated Sm-like protein LSm6 [K12625]
- LSM7 (105591750): U6 snRNA-associated Sm-like protein LSm7 [K12626]
- 105597629: U6 snRNA-associated Sm-like protein LSm8 [K12627]
- 105576701: polyadenylate-binding protein [K13126]
- 105576702: polyadenylate-binding protein [K13126]
- PABPC1 (105586542): polyadenylate-binding protein [K13126]
- PABPC4L (105587399): polyadenylate-binding protein [K13126]
- 105588454: polyadenylate-binding protein [K13126]
- PABPC5 (105594291): polyadenylate-binding protein [K13126]
- PABPC4 (105594721): polyadenylate-binding protein [K13126]
- PABPC3 (105597028): polyadenylate-binding protein [K13126]
- DHX36 (105597760): ATP-dependent RNA helicase DHX36 isoform X1 [K14442; EC 5.6.2.6]
- BTG3 (105571813): protein Tob/BTG [K14443]
- TOB2 (105572469): protein Tob/BTG [K14443]
- BTG1 (105572766): protein Tob/BTG [K14443]
- BTG2 (105575824): protein Tob/BTG [K14443]
- TOB1 (105583257): protein Tob/BTG [K14443]
- BTG4 (105588705): protein Tob/BTG [K14443]
- 105586448: U8 snoRNA-decapping enzyme-like isoform X1 [K16855; EC 3.6.1.62, 3.6.1.64]
- NUDT16 (105586449): U8 snoRNA-decapping enzyme [K16855; EC 3.6.1.62, 3.6.1.64]
- DIS3L (105600989): DIS3-like exonuclease 1 [K18681; EC 3.1.13.-]

This pathway is RNA degradation - Cercocebus atys (sooty mangabey).
KEGG pathway caty03018
Class: Genetic Information Processing > Folding, sorting and degradation

The correct processing, quality control and turnover of cellular RNA molecules are critical to many aspects in the expression of genetic information. In eukaryotes, two major pathways of mRNA decay exist and both pathways are initiated by poly(A) shortening of the mRNA. In the 5' to 3' pathway, this is followed by decapping which then permits the 5' to 3' exonucleolytic degradation of transcripts. In the 3' to 5' pathway, the exosome, a large multisubunit complex, plays a key role. The exosome exists in archaeal cells, too. In bacteria, endoribonuclease E, a key enzyme involved in RNA decay and processing, organizes a protein complex called degradosome. RNase E or R interacts with the phosphate-dependent exoribonuclease polynucleotide phosphorylase, DEAD-box helicases, and additional factors in the RNA-degrading complex.
